Galactarate degradation in Citrobacter arsenatis

Class: Carbohydrate acid metabolism. Proteins placed by automatic annotation (unreviewed entries).

Sub-pathway: D-glycerate from galactarate
Step 1 of 3: galactarate dehydratase (EC 4.2.1.42). Genes: garD (E1B03_23130, A0A4V1AAQ5)
  galactarate = 5-dehydro-4-deoxy-D-glucarate + H2O [RHEA:16005]
Step 2 of 3: 2-dehydro-3-deoxyglucarate aldolase (EC 4.1.2.20). Genes: garL (E1B03_23115, A0A4P6WPZ7)
  5-dehydro-4-deoxy-D-glucarate = 2-hydroxy-3-oxopropanoate + pyruvate [RHEA:27726]
  2-dehydro-3-deoxy-D-glucarate = 2-hydroxy-3-oxopropanoate + pyruvate [RHEA:10268]
  D-glyceraldehyde + pyruvate = 2-dehydro-3-deoxy-L-galactonate [RHEA:80055]
Step 3 of 3: 2-hydroxy-3-oxopropionate reductase (EC 1.1.1.60). Genes: garR (E1B03_23110, A0A4P6WSF7)
  (R)-glycerate + NAD(+) = 2-hydroxy-3-oxopropanoate + NADH + H(+) [RHEA:18845]
  (R)-glycerate + NADP(+) = 2-hydroxy-3-oxopropanoate + NADPH + H(+) [RHEA:18841]
